Nitrogen metabolism in Tortispora caseinolytica NRRL Y-17796

Class: Energy metabolism. Proteins placed by automatic annotation (unreviewed entries).

Member: glutamate synthase (NADH) (EC 1.4.1.14). Genes: CANCADRAFT_31714 (A0A1E4TGN6)
  2 L-glutamate + NAD(+) = L-glutamine + 2-oxoglutarate + NADH + H(+) [RHEA:13753]
